One subsystem of 2137581.3 (emmamglass/ProbioticsAndWomensHealth), a genome-scale metabolic model of Ellagibacter isourolithinifaciens: 17 reactions and 29 genes.
The model file names no subsystems; reactions are grouped by the subsystem or pathway that their identifiers have in BiGG, VMH, KEGG or MetaCyc, so a group may be only a fragment of its pathway.
Gene identifiers with a prefix, such as ele:Elen_2151, appear to be sequence matches in KEGG and can belong to other species.

1. ATP:alpha-D-glucose 6-phosphotransferase, EC 2.7.1.1, 2.7.1.2
   ALPHA-D-GLUCOSE + ATP <-> 6-O-phosphonato-alpha-D-glucopyranose + ADP + H+  (cytosol)
   Genes: ele:Elen_2151

2. RXN-6182, EC 5.3.1.9
   6-O-phosphonato-alpha-D-glucopyranose <-> 6-O-phosphonato-beta-D-fructofuranose  (cytosol)
   Genes: eyy:EGYY_01600

3. D-fructose 1,6-diphosphatase, EC 3.1.3.11
   H2O + 1,6-di-O-phosphonato-beta-D-fructofuranose <-> Phosphate + 6-O-phosphonato-beta-D-fructofuranose  (cytosol)
   Genes: eyy:EGYY_16190

4. Glucokinase, EC 2.7.1.1, 2.7.1.2
   beta-D-Glucose + ATP <-> beta-D-Glucose 6-phosphate + ADP + H+  (cytosol)
   Genes: ele:Elen_2151

5. Glucose-6-Phosphate Isomerase, EC 5.1.3.15, 5.3.1.9
   D-glucose-6-phosphate <-> beta-D-Glucose 6-phosphate  (cytosol)
   Genes: eyy:EGYY_01600

6. Glucose-6-Phosphate Isomerase, EC 5.3.1.9
   beta-D-Glucose 6-phosphate <-> D-fructose-6-phosphate  (cytosol)
   Genes: eyy:EGYY_01600

7. 2-Phospho-D-glycerate 2,3-phosphomutase, EC 5.4.2.1, 5.4.2.11, 5.4.2.12
   3-Phosphoglycerate <-> 2-Phospho-D-glycerate  (cytosol)
   Genes: ele:Elen_1776 or mtun:MTUNDRAET4_0347

8. 14-3-2-protein, EC 4.2.1.11
   2-Phospho-D-glycerate <-> Phosphoenolpyruvate + H2O  (cytosol)
   Genes: eyy:EGYY_26130

9. Acetyl-Coa Synthetase, EC 6.2.1.1
   ATP + CoA + Acetate -> PPi + AMP + Acetyl-CoA + H+  (cytosol)
   Genes: ele:Elen_1708 or rch:RUM_09930

10. pyruvate synthase, EC 1.2.7.-, 1.2.7.1
   Pyruvate + CoA + 2 Oxidizedferredoxin <-> CO2 + Acetyl-CoA + H+ + 2 Reducedferredoxin  (cytosol)
   Genes: cpor:BED41_01520 or ele:Elen_0416 or ruk:A4V00_00605 or dal:Dalk_2231 or ele:Elen_1705 or ele:Elen_0417 or tmm:Tmari_1767 or gpa:GPA_21630 or gpa:GPA_10330 or aeq:AEQU_1114 or gpa:GPA_10310

11. 1,6-Diphosphofructose aldolase, EC 4.1.2.13
   1,6-di-O-phosphonato-beta-D-fructofuranose <-> Glycerone-phosphate + Glyceraldehyde3-phosphate  (cytosol)
   Genes: eyy:EGYY_28100

12. Triosephosphate Isomerase, EC 5.3.1.1
   Glyceraldehyde3-phosphate <-> Glycerone-phosphate  (cytosol)
   Genes: eyy:EGYY_12920

13. 3-phosphoglyceraldehyde dehydrogenase, EC 1.2.1.12, 1.2.1.59
   NAD + Phosphate + Glyceraldehyde3-phosphate <-> NADH + H+ + 1,3-Bisphospho-D-glycerate  (cytosol)
   Genes: gpa:GPA_05070

14. 3-PGK, EC 2.7.2.3
   ATP + 3-Phosphoglycerate <-> ADP + 1,3-Bisphospho-D-glycerate  (cytosol)
   Genes: ele:Elen_1778 or dsd:GD606_04755

15. Phosphoglucomutase, EC 5.4.2.2, 5.4.2.5
   Glucose-1-phosphate <-> D-glucose-6-phosphate  (cytosol)
   Genes: caer:CSV91_07455 or salx:SALLE_v1c03860

16. (S)-Lactate:NAD+ oxidoreductase, EC 1.1.1.27
   NAD + L-Lactate <-> NADH + Pyruvate + H+  (cytosol)
   Genes: eyy:EGYY_05450

17. pyruvate dehydrogenase E1 component alpha subunit, EC 1.2.4.1, 2.2.1.6, 4.1.1.1
   Pyruvate + TPP + H+ -> CO2 + 2-Hydroxyethyl-ThPP  (cytosol)
   Genes: ele:Elen_1877 or ele:Elen_1876

Genes: ele:Elen_2151, cpor:BED41_01520, ele:Elen_0416, ruk:A4V00_00605, dal:Dalk_2231, ele:Elen_1705, ele:Elen_0417, tmm:Tmari_1767, gpa:GPA_21630, gpa:GPA_10330, aeq:AEQU_1114, gpa:GPA_10310, ele:Elen_1776, mtun:MTUNDRAET4_0347, ele:Elen_1708, rch:RUM_09930, eyy:EGYY_26130, eyy:EGYY_28100, ele:Elen_1877, ele:Elen_1876, eyy:EGYY_16190, ele:Elen_1778, dsd:GD606_04755, gpa:GPA_05070, caer:CSV91_07455, salx:SALLE_v1c03860, eyy:EGYY_05450, eyy:EGYY_01600, eyy:EGYY_12920

Subsystem: Glycolysis / Gluconeogenesis